Pathway: Alanine, aspartate and glutamate metabolism - Psychrobacillus psychrotolerans
KEGG pathway ppst00250
Organism: Psychrobacillus psychrotolerans (Prokaryotes > Bacteria > Bacilli > Psychrobacillus)
Genes are placed on KEGG's reference pathway by orthology. The organism may not use every step.
Only part of this genome's gene assignments is listed here.
Class: Metabolism > Amino acid metabolism

[Reactions]
  N6-(1,2-Dicarboxyethyl)-AMP => Fumarate. N6-(1,2-Dicarboxyethyl)-AMP <=> Fumarate + AMP (R01083, EC 4.3.2.2). Catalysed by adenylosuccinate lyase: purB (ACN6MU_00070).
